Photosynthesis > photophosphorylation > chlororespiration > NADH dehydrogenase-like (NDH) complex > lumen subcomplex L > component PnsL3/PQL2
Oryza sativa ssp. indica, MapMan bin assignment (PLAZA 5.0)

Identifier: 1.1.8.1.4.3
Parent bin: Photosynthesis > photophosphorylation > chlororespiration > NADH dehydrogenase-like (NDH) complex > lumen subcomplex L

Genes assigned to this bin (1):
- OsR498G0713369300.01
